Pathway: O-Antigen nucleotide sugar biosynthesis - Chromobacterium haemolyticum
KEGG pathway chae00541
Organism: Chromobacterium haemolyticum (Prokaryotes > Bacteria > Betaproteobacteria > Chromobacterium)
Projected from a reference pathway through KEGG orthologs, so not all of it need apply to this organism.
Class: Metabolism > Glycan biosynthesis and metabolism

[ADP-LDmanHep biosynthesis, sedoheptulose-7P => ADP-LDmanHep (module M00064, complete in this genome)]
1. Sedoheptulose 7-phosphate <=> D-glycero-beta-D-manno-Heptose 7-phosphate (R05645, EC 5.3.1.28). Catalysed by D-sedoheptulose 7-phosphate isomerase: gmhA (CH06BL_43340), gmhA (CH06BL_45940).
2. D-glycero-beta-D-manno-Heptose 7-phosphate => D-glycero-beta-D-manno-Heptose 1,7-bisphosphate. ATP + D-glycero-beta-D-manno-Heptose 7-phosphate <=> ADP + D-glycero-beta-D-manno-Heptose 1,7-bisphosphate (R05646, EC 2.7.1.167). Catalysed by D-glycero-beta-D-manno-heptose-7-phosphate kinase: CH06BL_29860.
3. D-glycero-beta-D-manno-Heptose 1,7-bisphosphate => D-glycero-beta-D-manno-Heptose 1-phosphate. D-glycero-beta-D-manno-Heptose 1,7-bisphosphate + H2O <=> D-glycero-beta-D-manno-Heptose 1-phosphate + Orthophosphate (R05647, EC 3.1.3.82). Catalysed by D-glycero-D-manno-heptose 1,7-bisphosphate phosphatase: CH06BL_09060.
4. D-glycero-beta-D-manno-Heptose 1-phosphate => ADP-D-glycero-beta-D-manno-heptose. ATP + D-glycero-beta-D-manno-Heptose 1-phosphate <=> Diphosphate + ADP-D-glycero-beta-D-manno-heptose (R05644, EC 2.7.7.70). Catalysed by D-glycero-beta-D-manno-heptose 1-phosphate adenylyltransferase: CH06BL_01310.
5. ADP-D-glycero-beta-D-manno-heptose <=> ADP-L-glycero-beta-D-manno-heptose (R05176, EC 5.1.3.20). Catalysed by ADP-L-glycero-D-manno-heptose 6-epimerase: hldD (CH06BL_29840).

[CMP-KDO biosynthesis, ribulose-5P => CMP-KDO (module M00063, complete in this genome)]
1. D-Ribulose 5-phosphate <=> D-Arabinose 5-phosphate. D-Arabinose 5-phosphate <=> D-Ribulose 5-phosphate (R01530, EC 5.3.1.13). Catalysed by arabinose-5-phosphate isomerase: CH06BL_08430.
2. D-Arabinose 5-phosphate => 3-Deoxy-D-manno-octulosonate 8-phosphate. 3-Deoxy-D-manno-octulosonate 8-phosphate + Orthophosphate <=> Phosphoenolpyruvate + D-Arabinose 5-phosphate + H2O (R03254, EC 2.5.1.55). Catalysed by 2-dehydro-3-deoxyphosphooctonate aldolase (KDO 8-P synthase): kdsA (CH06BL_10500).
3. 3-Deoxy-D-manno-octulosonate 8-phosphate => 3-Deoxy-D-manno-octulosonate. 3-Deoxy-D-manno-octulosonate 8-phosphate + H2O <=> 3-Deoxy-D-manno-octulosonate + Orthophosphate (R03350, EC 3.1.3.45). Catalysed by 3-deoxy-D-manno-octulosonate 8-phosphate phosphatase (KDO 8-P phosphatase): CH06BL_08420.
4. 3-Deoxy-D-manno-octulosonate => CMP-3-deoxy-D-manno-octulosonate. CTP + 3-Deoxy-D-manno-octulosonate <=> Diphosphate + CMP-3-deoxy-D-manno-octulosonate (R03351, EC 2.7.7.38). Catalysed by 3-deoxy-manno-octulosonate cytidylyltransferase (CMP-KDO synthetase): kdsB (CH06BL_08260).

[dTDP-L-Rha biosynthesis, Glc-1P => dTDP-L-Rha (module M00793, complete in this genome)]
1. D-Glucose 1-phosphate => dTDP-glucose. dTTP + D-Glucose 1-phosphate <=> Diphosphate + dTDP-glucose (R02328, EC 2.7.7.24). Catalysed by glucose-1-phosphate thymidylyltransferase: rmlA (CH06BL_44230).
2. dTDP-glucose => dTDP-4-oxo-6-deoxy-D-glucose. dTDP-glucose <=> dTDP-4-oxo-6-deoxy-D-glucose + H2O (R06513, EC 4.2.1.46). Catalysed by dTDP-glucose 4,6-dehydratase: rmlB (CH06BL_44210).
3. dTDP-4-oxo-6-deoxy-D-glucose <=> dTDP-4-dehydro-beta-L-rhamnose (R06514, EC 5.1.3.13). Catalysed by dTDP-4-dehydrorhamnose 3,5-epimerase: rfbC (CH06BL_44240).
4. dTDP-4-dehydro-beta-L-rhamnose => dTDP-L-rhamnose. dTDP-L-rhamnose + NADP+ <=> dTDP-4-dehydro-beta-L-rhamnose + NADPH + H+ (R02777, EC 1.1.1.133). Catalysed by dTDP-4-dehydrorhamnose reductase: rmlD (CH06BL_44220).

[UDP-ManNAc3NAcA biosynthesis, UDP-GlcNAc => UDP-ManNAc3NAcA (module M01035, partly present)]
1. UDP-N-acetyl-alpha-D-glucosamine => UDP-N-acetyl-2-amino-2-deoxy-D-glucuronate. UDP-N-acetyl-alpha-D-glucosamine + 2 NAD+ + H2O <=> UDP-N-acetyl-2-amino-2-deoxy-D-glucuronate + 2 NADH + 2 H+ (R00421, EC 1.1.1.136). Catalysed by UDP-N-acetyl-D-glucosamine dehydrogenase: wbpA (CH06BL_04720), wbpA (CH06BL_39700).
2. UDP-N-acetyl-2-amino-2-deoxy-D-glucuronate => UDP-2-acetamido-2-deoxy-alpha-D-ribo-hex-3-uluronate. UDP-N-acetyl-2-amino-2-deoxy-D-glucuronate + NAD+ <=> UDP-2-acetamido-2-deoxy-alpha-D-ribo-hex-3-uluronate + NADH + H+ (R10140, EC 1.1.1.335). Catalysed by UDP-N-acetyl-2-amino-2-deoxyglucuronate dehydrogenase: wlbA (CH06BL_04730), wlbA (CH06BL_39690).
3. UDP-2-acetamido-2-deoxy-alpha-D-ribo-hex-3-uluronate => UDP-2-acetamido-3-amino-2,3-dideoxy-alpha-D-glucuronate. UDP-2-acetamido-2-deoxy-alpha-D-ribo-hex-3-uluronate + L-Glutamate <=> UDP-2-acetamido-3-amino-2,3-dideoxy-alpha-D-glucuronate + 2-Oxoglutarate (R10141, EC 2.6.1.98). Catalysed by UDP-2-acetamido-2-deoxy-ribo-hexuluronate aminotransferase: wlbC (CH06BL_04760), CH06BL_39630, bplC (CH06BL_39670).
4. UDP-2-acetamido-3-amino-2,3-dideoxy-alpha-D-glucuronate => UDP-2,3-diacetamido-2,3-dideoxy-alpha-D-glucuronate. Acetyl-CoA + UDP-2-acetamido-3-amino-2,3-dideoxy-alpha-D-glucuronate <=> CoA + UDP-2,3-diacetamido-2,3-dideoxy-alpha-D-glucuronate (R10100, EC 2.3.1.201). Catalysed by UDP-2-acetamido-3-amino-2,3-dideoxy-glucuronate N-acetyltransferase: wlbB (CH06BL_04750), bplB (CH06BL_39680).
5. UDP-2,3-diacetamido-2,3-dideoxy-alpha-D-glucuronate => UDP-2,3-diacetamido-2,3-dideoxy-alpha-D-mannuronate. Reaction R09600. No gene is listed for this step.

[Und-P-alpha-L-Ara4N biosynthesis, UDP-Glc => UDP-L-Ara4FN => Und-P-alpha-L-Ara4N (module M00761, partly present)]
1. UDP-glucose => UDP-glucuronate. UDP-glucose + H2O + 2 NAD+ <=> UDP-glucuronate + 2 NADH + 2 H+ (R00286, EC 1.1.1.22). Catalysed by UDPglucose 6-dehydrogenase: rkpK (CH06BL_29870).
2. UDP-glucuronate => UDP-L-Ara4O. Reaction R07658. No gene is listed for this step.
3. UDP-L-Ara4O => UDP-L-Ara4N. Reaction R07659. No gene is listed for this step.
4. UDP-L-Ara4N => UDP-L-Ara4FN. Reaction R07660. No gene is listed for this step.
5. UDP-L-Ara4FN => Undecaprenyl phosphate alpha-L-Ara4FN. UDP-L-Ara4FN + di-trans,poly-cis-Undecaprenyl phosphate <=> Undecaprenyl phosphate alpha-L-Ara4FN + UDP (R07661, EC 2.4.2.53). Catalysed by undecaprenyl-phosphate 4-deoxy-4-formamido-L-arabinose transferase: CH06BL_41720.
6. Undecaprenyl phosphate alpha-L-Ara4FN => Undecaprenyl phosphate alpha-L-Ara4N. Undecaprenyl phosphate alpha-L-Ara4FN + H2O <=> Undecaprenyl phosphate alpha-L-Ara4N + Formate (R07662, EC 3.5.1.-). Catalysed by undecaprenyl phosphate-alpha-L-ara4FN deformylase: CH06BL_41750.

[GDP-DDmanHep biosynthesis, sedoheptulose-7P => GDP-DDmanHep (module M01028, partly present)]
1. Sedoheptulose 7-phosphate <=> D-glycero-alpha-D-manno-Heptose 7-phosphate (R09769, EC 5.3.1.28). Catalysed by D-sedoheptulose 7-phosphate isomerase: gmhA.
2. D-glycero-alpha-D-manno-Heptose 7-phosphate => D-glycero-alpha-D-manno-Heptose 1,7-bisphosphate. Reaction R09770. No gene is listed for this step.
3. D-glycero-alpha-D-manno-Heptose 1,7-bisphosphate => D-glycero-alpha-D-manno-Heptose 1-phosphate. D-glycero-alpha-D-manno-Heptose 1,7-bisphosphate + H2O <=> D-glycero-alpha-D-manno-Heptose 1-phosphate + Orthophosphate (R09771, EC 3.1.3.83). Catalysed by D-glycero-D-manno-heptose 1,7-bisphosphate phosphatase: CH06BL_09060.
4. D-glycero-alpha-D-manno-Heptose 1-phosphate => GDP-D-glycero-alpha-D-manno-heptose. Reaction R09772. No gene is listed for this step.

[Further reactions]
- UDP-N-acetyl-alpha-D-glucosamine => UDP-2-acetamido-2,6-dideoxy-beta-L-arabino-hexos-4-ulose. UDP-N-acetyl-alpha-D-glucosamine <=> UDP-2-acetamido-2,6-dideoxy-beta-L-arabino-hexos-4-ulose + H2O (R09697, EC 4.2.1.115). Catalysed by UDP-N-acetylglucosamine 4,6-dehydratase: pseB (CH06BL_37250).
- UDP-N-acetyl-alpha-D-glucosamine => UDP-2-acetamido-4-dehydro-2,6-dideoxyglucose. UDP-N-acetyl-alpha-D-glucosamine <=> UDP-2-acetamido-4-dehydro-2,6-dideoxyglucose + H2O (R10266, EC 4.2.1.135). Catalysed by UDP-N-acetylglucosamine 4,6-dehydratase: wbfY (CH06BL_04860).
- Pseudaminic acid => CMP-pseudaminic acid. Pseudaminic acid + CTP <=> CMP-pseudaminic acid + Diphosphate (R09843, EC 2.7.7.81). Catalysed by pseudaminic acid cytidylyltransferase: CH06BL_37230.
- CDP-4-dehydro-6-deoxy-D-glucose => CDP-4-dehydro-3,6-dideoxy-D-glucose. CDP-4-dehydro-3,6-dideoxy-D-glucose + NAD+ + H2O <=> CDP-4-dehydro-6-deoxy-D-glucose + NADH + H+ (R03391, EC 1.17.1.1). Catalysed by CDP-4-dehydro-6-deoxyglucose reductase, E3: CH06BL_08480, CH06BL_38710.
- CDP-4-dehydro-6-deoxy-D-glucose => CDP-4-dehydro-3,6-dideoxy-D-glucose. CDP-4-dehydro-3,6-dideoxy-D-glucose + NADP+ + H2O <=> CDP-4-dehydro-6-deoxy-D-glucose + NADPH + H+ (R03392, EC 1.17.1.1). Catalysed by CDP-4-dehydro-6-deoxyglucose reductase, E3: CH06BL_08480, CH06BL_38710.
- D-Mannose 1-phosphate <=> GDP-mannose. GTP + D-Mannose 1-phosphate <=> Diphosphate + GDP-mannose (R00885, EC 2.7.7.13). Catalysed by mannose-1-phosphate guanylyltransferase / mannose-6-phosphate isomerase: pslB (CH06BL_00910).
- D-Glucose 1-phosphate <=> UDP-glucose. UTP + D-Glucose 1-phosphate <=> Diphosphate + UDP-glucose (R00289, EC 2.7.7.9). Catalysed by UTP--glucose-1-phosphate uridylyltransferase: galU (CH06BL_05900), galU (CH06BL_44180).
- N-Acetyl-alpha-D-glucosamine 1-phosphate => UDP-N-acetyl-alpha-D-glucosamine. UTP + N-Acetyl-alpha-D-glucosamine 1-phosphate <=> Diphosphate + UDP-N-acetyl-alpha-D-glucosamine (R00416, EC 2.7.7.23). Catalysed by bifunctional UDP-N-acetylglucosamine pyrophosphorylase / glucosamine-1-phosphate N-acetyltransferase: glmU (CH06BL_43140).

[Other genes on the map]
- rkpO (CH06BL_37220): UDP-2,4-diacetamido-2,4, 6-trideoxy-beta-L-altropyranose hydrolase

[Modules complete in this genome]
- CMP-KDO biosynthesis, ribulose-5P => CMP-KDO (M00063)
- ADP-LDmanHep biosynthesis, sedoheptulose-7P => ADP-LDmanHep (M00064)
- dTDP-L-Rha biosynthesis, Glc-1P => dTDP-L-Rha (M00793)
